FAM25C
Organism: Homo sapiens
Evidence: text mining, prediction, high-throughput screens or automatic expansion of pathway diagrams; not curated as such by hand
Identifier: B3EWG5
Protein name: Protein FAM25C

Text-mined or predicted regulation:
1. Transcription factors without a cited paper, each regulates transcription of FAM25C: E2F1, TFAP2C [PAZAR, DoRothEA confidence D]; EBF1, EP300, RAD21, SPI1, SRF, ZEB1 [ENCODE-distal]